L-methionine biosynthesis via salvage pathway in Phytophthora sojae strain P6497

Class: Amino-acid biosynthesis. Proteins placed by automatic annotation (unreviewed entries).

Sub-pathway: L-methionine from S-methyl-5-thio-alpha-D-ribose 1-phosphate
Step 1 of 6: S-methyl-5-thioribose-1-phosphate isomerase (EC 5.3.1.23). Genes: PHYSODRAFT_565850 (G5ACE6)
  5-(methylsulfanyl)-alpha-D-ribose 1-phosphate = 5-(methylsulfanyl)-D-ribulose 1-phosphate [RHEA:19989]
